A KEGG organism pathway
Organism: Gallibacterium anatis (Prokaryotes > Bacteria > other Gammaproteobacteria > Gallibacterium)
Projected from a reference pathway through KEGG orthologs, so not all of it need apply to this organism.

[Reactions]
  Cyclohexane-1-carboxylate => trans-4-Hydroxycyclohexanecarboxylate. Cyclohexane-1-carboxylate + 2 Reduced ferredoxin + Oxygen + 2 H+ <=> trans-4-Hydroxycyclohexanecarboxylate + 2 Oxidized ferredoxin + H2O (R13327, EC 1.14.15.40). Catalysed by ferredoxin, 2Fe-2S: UMN179_01790.
  3-Oxoadipyl-CoA => Succinyl-CoA + Acetyl-CoA. Succinyl-CoA + Acetyl-CoA <=> CoA + 3-Oxoadipyl-CoA (R00829, EC 2.3.1.16). Catalysed by acetyl-CoA acyltransferase: UMN179_01472.
  3-Hydroxypimeloyl-CoA => 3-Oxopimeloyl-CoA. 3-Hydroxypimeloyl-CoA + NAD+ <=> 3-Oxopimeloyl-CoA + NADH + H+ (R05305, EC 1.1.1.35). Catalysed by 3-hydroxyacyl-CoA dehydrogenase / enoyl-CoA hydratase / 3-hydroxybutyryl-CoA epimerase: UMN179_01473.
  3-Oxopimeloyl-CoA => Glutaryl-CoA. 3-Oxopimeloyl-CoA + CoA <=> Glutaryl-CoA + Acetyl-CoA (R05586, EC 2.3.1.16). Catalysed by acetyl-CoA acyltransferase: UMN179_01472.
  Crotonoyl-CoA => (S)-3-Hydroxybutanoyl-CoA. (S)-3-Hydroxybutanoyl-CoA <=> Crotonoyl-CoA + H2O (R03026, EC 4.2.1.17). Catalysed by 3-hydroxyacyl-CoA dehydrogenase / enoyl-CoA hydratase / 3-hydroxybutyryl-CoA epimerase: UMN179_01473.
  Acetoacetyl-CoA => Acetyl-CoA. 2 Acetyl-CoA <=> CoA + Acetoacetyl-CoA (R00238, EC 2.3.1.16). Catalysed by acetyl-CoA acyltransferase: UMN179_01472.
  Glutaconyl-1-CoA => Crotonoyl-CoA. Glutaconyl-1-CoA <=> Crotonoyl-CoA + CO2 (R03028, EC 1.3.8.6, 7.2.4.5). Catalysed by carboxybiotin decarboxylase: UMN179_01973.

The pathway described above: Benzoate degradation - Gallibacterium anatis
KEGG pathway gan00362
Class: Metabolism > Xenobiotics biodegradation and metabolism
